Organism: Flavobacterium stagni. Proteins placed by automatic annotation (unreviewed entries).

Sub-pathway: malonyl-CoA from acetyl-CoA
Step 1 of 1: biotin carboxylase (EC 6.3.4.14). Genes: accC (EQG61_01640, A0A4Q1KBU4)
  N(6)-biotinyl-L-lysyl-[protein] + hydrogencarbonate + ATP = N(6)-carboxybiotinyl-L-lysyl-[protein] + ADP + phosphate + H(+) [RHEA:13501]
Step 1 of 1: acetyl-CoA carboxytransferase (EC 2.1.3.15). Genes: accA (EQG61_10050, A0A4Q1K7M4), accD (EQG61_09690, A0A4Q1K9P4)
  N(6)-carboxybiotinyl-L-lysyl-[protein] + acetyl-CoA = N(6)-biotinyl-L-lysyl-[protein] + malonyl-CoA [RHEA:54728]

Not placed at a step:
Other members. Genes: accC (EQG61_05005, A0A4Q1KA94)

Pathway: malonyl-CoA biosynthesis (lipid metabolism) in Flavobacterium stagni.
